Organism: Aspergillus neoniger CBS 115656. Proteins placed by automatic annotation (unreviewed entries).

Sub-pathway: L-homocysteine from S-adenosyl-L-homocysteine
Step 1 of 1: adenosylhomocysteinase (EC 3.13.2.1). Genes: BO87DRAFT_372126 (A0A318ZIC9)
  S-adenosyl-L-homocysteine + H2O = L-homocysteine + adenosine [RHEA:21708]

Pathway: L-homocysteine biosynthesis (amino-acid biosynthesis) in Aspergillus neoniger CBS 115656.
